Target: Sema3c
Organism: Rattus norvegicus (translated from human by orthology)
Identifier: F7FHT4

Regulation collected from pathway and interaction resources:
- Gata6 (Transcription factor GATA-6) induces transcription of Sema3c [ExTRI, ReMap, SIGNOR, DoRothEA confidence D; PMID 16557299, 19666519]
- Ctnnb1 induces transcription of Sema3c [TFactS; PMID 12782598]
- Esr1 regulates transcription of Sema3c [HTRIdb, PAZAR, ReMap, DoRothEA confidence B; PMID 18414489]